L-phenylalanine biosynthesis in Phaeobacter porticola

Class: Amino-acid biosynthesis. Proteins placed by automatic annotation (unreviewed entries).

Sub-pathway: phenylpyruvate from prephenate
Step 1 of 1: prephenate dehydratase (EC 4.2.1.51). Genes: PhaeoP97_00487 (A0A1L3I1F1)
  prephenate + H(+) = 3-phenylpyruvate + CO2 + H2O [RHEA:21648]
